Organism: Beta vulgaris subsp. vulgaris
Source: MapMan bin assignment (MapMan store resource 534)

Plastidial (3):
bv2_038910_zrkr, bv3_056610_hghs, bv5_107070_eocx

Endoplasmic reticulum (13):
bv1_004500_ieec, bv2_025190_fddj, bv3_049580_fskf, bv3_056060_yknm, bv3_056070_puag, bv3_061220_hnke, bv3_061940_duua, bv4_072510_ytta, bv5_101380_ansk, bv9_209120_aitd, bv9_212830_spcy, bv9_217890_uggp, bv_029060_ycfc

Mitochondrial lysophosphatidate (2):
bv5_122190_ahhn bv9_205920_axss

Diacylglycerol kinase (4):
bv4_078480_dtwj, bv5_113810_fdmf, bv8_198900_magw, bv9_206710_cpyz

Lyso-glycerophospholipid acyltransferase (1):
bv6_139560_cpeu

MapMan bin: Lipid metabolism > glycerolipid metabolism > phosphatidate biosynthesis
Identifier: 5.2.1
Parent bin: Lipid metabolism > glycerolipid metabolism
Child terms with annotated genes: Lipid metabolism > glycerolipid metabolism > phosphatidate biosynthesis > plastidial phosphatidate biosynthesis (3); Lipid metabolism > glycerolipid metabolism > phosphatidate biosynthesis > endoplasmic reticulum phosphatidate biosynthesis (13); Lipid metabolism > glycerolipid metabolism > phosphatidate biosynthesis > mitochondrial lysophosphatidate biosynthesis (2); Lipid metabolism > glycerolipid metabolism > phosphatidate biosynthesis > diacylglycerol kinase (4); Lipid metabolism > glycerolipid metabolism > phosphatidate biosynthesis > lyso-glycerophospholipid acyltransferase (1)
